Thiamine metabolism - Alligator mississippiensis (American alligator)
KEGG pathway amj00730
Organism: Alligator mississippiensis (American alligator) (Eukaryotes > Animals > Reptiles > Crocodylia)
Projected from a reference pathway through KEGG orthologs, so not all of it need apply to this organism.
Class: Metabolism > Metabolism of cofactors and vitamins

[Reactions]
* Thiamin monophosphate => Thiamine. Thiamin monophosphate + H2O <=> Thiamine + Orthophosphate (R02135, EC 3.1.3.1, 3.1.3.2). Catalysed by alkaline phosphatase: 102562390, ALPL (106736976), ALPI (109286121); low molecular weight phosphotyrosine protein phosphatase: ACP1 (102572467).
* Thiamine => Thiamin diphosphate. ATP + Thiamine <=> AMP + Thiamin diphosphate (R00619, EC 2.7.6.2). Catalysed by thiamine pyrophosphokinase: TPK1 (102562166).
* Thiamin diphosphate => Thiamin monophosphate. Thiamin diphosphate + H2O <=> Thiamin monophosphate + Orthophosphate (R00615, EC 3.6.1.15). Catalysed by nucleoside-triphosphatase: NTPCR (102565001).
* Thiamin triphosphate => Thiamin diphosphate. Thiamin triphosphate + H2O <=> Thiamin diphosphate + Orthophosphate (R00618, EC 3.6.1.28). Catalysed by thiamine-triphosphatase: THTPA (102562068).
* Thiamin diphosphate => Thiamin triphosphate. Thiamin diphosphate + ADP <=> Thiamin triphosphate + AMP (R11319, EC 2.7.4.3). Catalysed by adenylate kinase: AK8 (102560750), AK7 (102562915), 102563736, AK2 (102563977), AK5 (102567367), AK4 (102568878), AK1 (109280242).
* [Enzyme]-cysteine + L-Cysteine => [Enzyme]-S-sulfanylcysteine. [Enzyme]-cysteine + L-Cysteine <=> [Enzyme]-S-sulfanylcysteine + L-Alanine (R07460, EC 2.8.1.7). Catalysed by cysteine desulfurase: NFS1 (102558041).
